Organism: Coffea canephora
Source: MapMan bin assignment (PLAZA 5.0)

Genes assigned to this bin (2):
- Cc04_g09560
- Cc11_g17430

MapMan bin: Cellular respiration > pyruvate oxidation > mitochondrial pyruvate dehydrogenase complex > component E1 heterodimer > subunit beta
Identifier: 2.2.1.1.2
Parent bin: Cellular respiration > pyruvate oxidation > mitochondrial pyruvate dehydrogenase complex > component E1 heterodimer
